Naphthalene degradation - Cohnella candida
KEGG pathway coh00626
Organism: Cohnella candida (Prokaryotes > Bacteria > Bacilli > Cohnella)
Projected from a reference pathway through KEGG orthologs, so not all of it need apply to this organism.
Class: Metabolism > Xenobiotics biodegradation and metabolism

[Reactions]
  1-Hydroxymethylnaphthalene => 1-Naphthaldehyde. 1-Hydroxymethylnaphthalene + NAD+ <=> 1-Naphthaldehyde + NADH + H+ (R06917, EC 1.1.1.1). Catalysed by S-(hydroxymethyl)glutathione dehydrogenase / alcohol dehydrogenase: EAV92_06490; acetaldehyde dehydrogenase / alcohol dehydrogenase: EAV92_06855.
  (2-Naphthyl)methanol => 2-Naphthaldehyde. (2-Naphthyl)methanol + NAD+ <=> 2-Naphthaldehyde + NADH + H+ (R06927, EC 1.1.1.1). Catalysed by S-(hydroxymethyl)glutathione dehydrogenase / alcohol dehydrogenase: EAV92_06490; acetaldehyde dehydrogenase / alcohol dehydrogenase: EAV92_06855.
